Target: Ddx5
Organism: Mus musculus (translated from human by orthology)
Identifier: Q61656
Protein name: Probable ATP-dependent RNA helicase DDX5

Regulation collected from pathway and interaction resources:
Phosphorylation at Ser557 by Prkca [SIGNOR; PMID 7525583]
Phosphorylation at Tyr593 by Abl1 [SIGNOR; PMID 17018282]